Organism: Pedobacter soli. Proteins placed by automatic annotation (unreviewed entries).

Sub-pathway: menaquinol from 1,4-dihydroxy-2-naphthoate
Step 2 of 2: demethylmenaquinone methyltransferase (EC 2.1.1.163). Genes: menG (SAMN04488024_11197, A0A1G6ZZF9)
  a 2-demethylmenaquinol + S-adenosyl-L-methionine = a menaquinol + S-adenosyl-L-homocysteine + H(+) [RHEA:42640]

Not placed at a step:
Member: futalosine hydrolase (EC 3.2.2.26). Genes: mqnB (SAMN04488024_103478, A0A1G6QWP0)
  futalosine + H2O = dehypoxanthine futalosine + hypoxanthine [RHEA:25904]
Member: 5,8-dihydroxy-2-naphthoate synthase (EC 4.1.99.29). Genes: mqnD (SAMN04488024_103477, A0A1G6QWT2)
  cyclic dehypoxanthinylfutalosinate = 1,4-dihydroxy-6-naphthoate + dihydroxyacetone [RHEA:33087]
Member: chorismate dehydratase (EC 4.2.1.151). Genes: mqnA (SAMN04488024_104394, A0A1G6SWZ9)
  chorismate = 3-[(1-carboxyvinyl)-oxy]benzoate + H2O [RHEA:40051]

Pathway: menaquinone biosynthesis (quinol/quinone metabolism) in Pedobacter soli.
